Synthesis of PC

Organism: Rattus norvegicus
Source: Reactome R-RNO-1483191; GO: phosphatidylcholine biosynthetic process (GO:0006656)

Inferred computationally, by protein orthology, from the curated human pathway; names of forms and residue numbers follow that pathway's proteins.

PMID: 12221122, 12216837

Parent pathway: Glycerophospholipid biosynthesis

Steps, following the curated links (steps without a link are placed after those that make their inputs):

Step 1. CTL1-5 can mediate the uptake of choline
Cho [extracellular region] → Cho [cytosol]
Catalysed by: CTL1-5 [plasma membrane], choline transmembrane transporter activity
Where:
  Cho = choline
  CTL1-5 = any of Slc44a1, Slc44a2, Slc44a3, Slc44a4, SLC44A5
PMID: 11068039, 11698453, 10677542, 14973250, 15715662
Next: step 2, step 6
Leads on, in another pathway, to: choline(out) + n H(+)(in) = choline(in) + n H(+)(out) (in Choline catabolism)

Step 2. Cho is phosphorylated to PCho by CHK dimer
ATP + Cho → PCho + ADP
Compartment: cytosol
Catalysed by: CHK dimer, choline kinase activity (EC 2.7.1.32)
Where:
  PCho = phosphocholines
  CHK dimer = any of CHKA:CHKA, CHKB:CHKB, CHKA:CHKB
  CHKA:CHKA = complex of 2 CHKA
  CHKB:CHKB = complex of 2 CHKB
  CHKA:CHKB = complex of CHKA, CHKB
PMID: 19915674, 17007874
Follows, from another pathway: PC is hydrolyzed to PA and choline by PLD1/2 (in Synthesis of PA)
Next: step 3, step 4

Step 3. PCho is dephosphorylated to Cho by PHOSPHO1
PCho + H2O → Cho + Pi
Compartment: cytosol
Catalysed by: PHOSPHO1:Mg2+, phosphocholine phosphatase activity (EC 3.1.3.75)
Where:
  PHOSPHO1:Mg2+ = complex of Phospho1, Mg2+
PMID: 15175005
Next: step 2, step 6

Step 4. PCho and CTP are condensed to CDP-Cho by PCYT1 dimer
CTP + PCho → PPi + CDP-Cho
Compartment: cytosol
Catalysed by: PCYT1 dimer [endoplasmic reticulum membrane], choline-phosphate cytidylyltransferase activity (EC 2.7.7.15)
Where:
  CDP-Cho = CDP-choline
  PCYT1 dimer = any of PCYT1A dimer, PCYT1B dimer
  PCYT1A dimer = complex of 2 PCYT1A
  PCYT1B dimer = complex of 2 PCYT1B
PMID: 9593753
Next: step 5, step 8

Step 5. CDP-Cho and DAG are converted to PC by CHPT1 at the Golgi membrane
DAG [Golgi membrane] + CDP-Cho [cytosol] → PC [Golgi membrane] + CMP [cytosol]
Catalysed by: CHPT1:Mg2+/Mn2+ [Golgi membrane], diacylglycerol cholinephosphotransferase activity (EC 2.7.8.2)
Where:
  DAG = 1,2-diacyl-sn-glycerol
  PC = 1,2-diacyl-sn-glycero-3-phosphocholine
  CMP = cytidine 5'-monophosphate(2-)
  CHPT1:Mg2+/Mn2+ = complex of Mg2+/Mn2+, CHPT1
  Mg2+/Mn2+ = any of Mg2+, Mn2+
PMID: 12221122, 10893425, 10191259, 12216837
Leads on, in another pathway, to: PI is exchanged with PC by PITPNB (in PI and PC transport between ER and Golgi membranes)

Step 6. Synthesis of o-acetylcholine
Ac-CoA + Cho → CoA-SH + AcCho
Compartment: cytosol
Catalysed by: CHAT, choline O-acetyltransferase activity (EC 2.3.1.6)
Where:
  Ac-CoA = acetyl-CoA(4-)
  CoA-SH = coenzyme A(4-)
  AcCho = acetylcholine
PMID: 1339386
Follows, from another pathway: Sodium- and chloride-dependent choline transport by CHT (in Acetylcholine Neurotransmitter Release Cycle); PC is hydrolyzed to PA and choline by PLD1/2 (in Synthesis of PA)
Leads on, in another pathway, to: Loading of acetylcholine in synaptic vesicles (in Acetylcholine Neurotransmitter Release Cycle)

Step 7. PA is dephosphorylated to DAG by LPIN
PA [endoplasmic reticulum membrane] + H2O [cytosol] → DAG [endoplasmic reticulum membrane] + Pi [cytosol]
Catalysed by: LPIN [endoplasmic reticulum membrane], phosphatidate phosphatase activity (EC 3.1.3.4)
Where:
  PA = phosphatidate(2-)
  LPIN = any of LPIN1:Mg2+, LPIN2:Mg2+, LPIN3:Mg2+
  LPIN1:Mg2+ = complex of Mg2+, A0A0G2JW03
  LPIN2:Mg2+ = complex of Mg2+, LPIN2
  LPIN3:Mg2+ = complex of Mg2+, LPIN3
PMID: 17158099, 18694939
Follows, from another pathway: 1-acyl LPA is acylated to PA by AGPAT (LPAAT) (in Synthesis of PA); PC is hydrolyzed to PA and choline by PLD1/2 (in Synthesis of PA)
Next: step 8
Leads on, in another pathway, to: CDP-ETA and DAG are converted to PE by CEPT1/EPT1 (in Synthesis of PE)

Step 8. CDP-Cho and DAG are converted to PC by CEPT1 at the ER membrane
CDP-Cho [cytosol] + DAG [endoplasmic reticulum membrane] → PC [endoplasmic reticulum membrane] + CMP [cytosol]
Catalysed by: CEPT1:Mg2+/Mn2+ [endoplasmic reticulum membrane], diacylglycerol cholinephosphotransferase activity (EC 2.7.8.2)
Where:
  CEPT1:Mg2+/Mn2+ = complex of CEPT1, Mg2+/Mn2+
PMID: 12221122, 10893425, 10191259, 12216837
Follows, from another pathway: TAG is hydrolyzed to DAG by PNPLA2/3 (in Acyl chain remodeling of DAG and TAG); 2-MAG is transacylated to DAG by PNPLA2/3 (in Acyl chain remodeling of DAG and TAG)
Leads on, in another pathway, to: HRASLS transfer acyl group from PC to PE to form NAPE (in Acyl chain remodelling of PE); PC is hydrolyzed to 1-acyl LPC by PLA2[6] (in Acyl chain remodelling of PC); PC is hydrolyzed to 1-acyl LPC by PLA2[5] (in Acyl chain remodelling of PC); PC is hydrolyzed to PA and choline by PLD1/2 (in Synthesis of PA); PC is converted to PS by PTDSS1 (in Synthesis of PS); PC is hydrolyzed to 2-acyl LPC by PLA2G4C (in Acyl chain remodelling of PC); PC is hydrolysed to 2-acyl LPC by PLA2[7] (in Acyl chain remodelling of PC)

Step 9. PE is methylated to PC by PEMT
PE [endoplasmic reticulum membrane] + 3 SAM [cytosol] → 3 SAH [cytosol] + PC [endoplasmic reticulum membrane]
Catalysed by: PEMT [endoplasmic reticulum membrane], phosphatidylethanolamine N-methyltransferase activity (EC 2.1.1.17)
Where:
  PE = phosphatidylethanolamine zwitterion
  SAM = S-adenosyl-L-methionine zwitterion
  SAH = S-adenosyl-L-homocysteine zwitterion
PMID: 10100195, 3057511, 11420179
Follows, from another pathway: CDP-ETA and DAG are converted to PE by CEPT1/EPT1 (in Synthesis of PE); 1-acyl LPE is acylated to PE by LPEAT (in Acyl chain remodelling of PE); 2-acyl LPE is acylated to PE by LPEAT (in Acyl chain remodelling of PE)

Step 10. STARD7 transports PC from ER membrane to mitochondrial outer membrane
PC [endoplasmic reticulum membrane] → PC [mitochondrial outer membrane]
Catalysed by: STARD7 [mitochondrial outer membrane], phosphatidylcholine transfer activity
PMID: 28821867

Step 11. PCTP binds PC
PCTP + PC → PCTP:PC
Compartment: cytosol
Catalysed by: PCTP, phosphatidylcholine binding
Where:
  PCTP:PC = complex of PCTP, PC
PMID: 23901139, 24732803, 12055623, 20338778

Step 12. STARD10 transports PC from ER membrane to lamellar body membrane
STARD10:LPCAT1:PC [endoplasmic reticulum membrane] → LPCAT1 [endoplasmic reticulum membrane] + STARD10:PC [lamellar body membrane]
Catalysed by: STARD10:LPCAT1:PC [endoplasmic reticulum membrane], lipid carrier activity (active unit: Stard10)
Where:
  STARD10:LPCAT1:PC = complex of Stard10, LPCAT1, PC
  STARD10:PC = complex of Stard10, PC
PMID: 15911624, 26048993, 17561512

Step 13. STARD10 binds LPCAT1 and PC
Stard10 [cytosol] + LPCAT1 [endoplasmic reticulum membrane] + PC [endoplasmic reticulum membrane] → STARD10:LPCAT1:PC [endoplasmic reticulum membrane]
Catalysed by: Stard10 [cytosol], phosphatidylcholine binding
PMID: 15911624, 26048993, 17561512
Follows, from another pathway: 1-acyl LPC is acylated to PC by LPCAT (in Acyl chain remodelling of PC); 2-acyl LPC is acylated to PC by LPCAT (in Acyl chain remodelling of PC)

Step 14. Casein kinase II phosphorylates STARD10
Stard10 + ATP → phospho-Stard10 + ADP
Compartment: cytosol
Catalysed by: Casein kinase II, protein serine/threonine kinase activity (EC 2.7.11.-)
Where:
  phospho-Stard10: with O-phospho-L-serine at 284
  Casein kinase II = complex of 2 CSNK2(A1:A1/A1:A2/A2:A2), 2 CSNK2B
  CSNK2(A1:A1/A1:A2/A2:A2) = any of CSNK2A1 dimer, CSNK2A2 dimer, CSNK2A1:CSNK2A2
  CSNK2A1 dimer = complex of 2 Csnk2a1
  CSNK2A2 dimer = complex of 2 Csnk2a2
  CSNK2A1:CSNK2A2 = complex of Csnk2a2, Csnk2a1
PMID: 17561512

Step 15. ABHD3 hydrolyses LPC(14:0) to 1AGPC
LPC(14:0) [plasma membrane] + H2O [cytosol] → 1AGPC [plasma membrane] + RCOO- [cytosol]
Catalysed by: ABHD3 [plasma membrane], glycerophospholipid phospholipase A1 activity (EC 3.1.1.32)
Where:
  LPC(14:0) = lysophosphatidylcholine 14:0
  1AGPC = 1-acylglycerophosphocholine(1+)
  RCOO- = fatty acid anion
PMID: 21926997, 23328280

Step 16. MFSD2A transports LPC from extracellular region to plasma membrane
Na+ [extracellular region] + LPC (22:6) [extracellular region] → LPC (22:6) [cytosol] + Na+ [cytosol]
Catalysed by: MFSD2A [plasma membrane], phospholipid transfer activity
Where:
  LPC (22:6) = lysophosphatidylcholine 22:6
PMID: 26005868, 24828044, 26945070

Genes (26): A0A0G2JW03, Abhd3, Cept1, Chat, Chka, Chkb, Chpt1, Csnk2a1, Csnk2a2, Csnk2b, Lpcat1, Lpin2, Lpin3, Mfsd2a, Pctp, Pcyt1a, Pcyt1b, Pemt, Phospho1, Slc44a1, Slc44a2, Slc44a3, Slc44a4, Slc44a5, Stard10, Stard7